Organism: Sagittula stellata E-37. Proteins placed by automatic annotation (unreviewed entries).

Sub-pathway: (R)-pantoate from 3-methyl-2-oxobutanoate
Step 1 of 2: 3-methyl-2-oxobutanoate hydroxymethyltransferase (EC 2.1.2.11). Genes: panB (SSE37_19782, A3JXP4)
  (6R)-5,10-methylene-5,6,7,8-tetrahydrofolate + 3-methyl-2-oxobutanoate + H2O = 2-dehydropantoate + (6S)-5,6,7,8-tetrahydrofolate [RHEA:11824]
Step 2 of 2: 2-dehydropantoate 2-reductase (EC 1.1.1.169). Genes: SSE37_00965 (A3K481), SSE37_00910 (A3K7M8), SSE37_17790 (A3KAZ9), SSE37_09593 (A3KB65)
  (R)-pantoate + NADP(+) = 2-dehydropantoate + NADPH + H(+) [RHEA:16233]

Sub-pathway: (R)-pantothenate from (R)-pantoate and beta-alanine
Step 1 of 1: pantoate--beta-alanine ligase (AMP-forming) (EC 6.3.2.1). Genes: panC (SSE37_19787, A3JXP5)
  (R)-pantoate + beta-alanine + ATP = (R)-pantothenate + AMP + diphosphate + H(+) [RHEA:10912]

Pathway: (R)-pantothenate biosynthesis (cofactor biosynthesis) in Sagittula stellata E-37.
